Organism: Aliirhizobium wenxiniae. Proteins placed by automatic annotation (unreviewed entries).

Sub-pathway: UDP-N-acetyl-alpha-D-glucosamine from N-acetyl-alpha-D-glucosamine 1-phosphate
Step 1 of 1: UDP-N-acetylglucosamine diphosphorylase (EC 2.7.7.23); glucosamine-1-phosphate N-acetyltransferase (EC 2.3.1.157). Genes: glmU (HNQ72_000451, A0A7W9Y283)
  N-acetyl-alpha-D-glucosamine 1-phosphate + UTP + H(+) = UDP-N-acetyl-alpha-D-glucosamine + diphosphate [RHEA:13509]
  alpha-D-glucosamine 1-phosphate + acetyl-CoA = N-acetyl-alpha-D-glucosamine 1-phosphate + CoA + H(+) [RHEA:13725]

Pathway: UDP-N-acetyl-alpha-D-glucosamine biosynthesis (nucleotide-sugar biosynthesis) in Aliirhizobium wenxiniae.
